A KEGG organism pathway
Organism: Catalinimonas niigatensis (Prokaryotes > Bacteria > Bacteroidota > Catalinimonas)
The steps and any description are KEGG's general ones. This genome's genes are matched to them by orthology.
Only part of this genome's gene assignments is listed here.

Reactions:
* beta-Alanine => Pantothenate. ATP + (R)-Pantoate + beta-Alanine <=> AMP + Diphosphate + Pantothenate (R02473, EC 6.3.2.1). Catalysed by pantoate--beta-alanine ligase: panC (PZB72_16200).
* L-Aspartate => beta-Alanine. L-Aspartate <=> beta-Alanine + CO2 (R00489, EC 4.1.1.11). Catalysed by aspartate 1-decarboxylase: panD (PZB72_16195).
* 1,3-Diaminopropane => 3-Aminopropanal. 1,3-Diaminopropane + Oxygen + H2O <=> 3-Aminopropanal + Ammonia + Hydrogen peroxide (R03139, EC 1.4.3.21). Catalysed by primary-amine oxidase: PZB72_12810.

The pathway described above: beta-Alanine metabolism - Catalinimonas niigatensis
KEGG pathway cnq00410
Class: Metabolism > Metabolism of other amino acids
